Reactions with no subsystem in Actinomyces dentalis DSM 19115
Subsystem of EMBL GEMs Actinomyces dentalis DSM 19115, a genome-scale metabolic model of Actinomyces dentalis DSM 19115. It holds 12 reactions and 6 genes.

- Acetaldehyde + H+ + NADPH -> Ethanol + NADP+ in the cytosol. Alcohol dehydrogenase (ethanol, NADP) (EC 1.1.1.71), encoded by G446_RS0111565.
- (S)-2-Acetolactate + H+ + NADPH -> (R)-2,3-Dihydroxy-3-methylbutanoate + NADP+ in the cytosol. Acetohydroxy acid isomeroreductase (EC 1.1.1.86), encoded by ilvC.
- Nicotinate D-ribonucleotide + Diphosphate <-> H+ + Nicotinate + 5-Phospho-alpha-D-ribose 1-diphosphate in the cytosol. Nicotinate phosphoribosyltransferase, encoded by G446_RS0104650.
- 3-Phospho-D-glyceroyl phosphate + ADP <-> 3-Phospho-D-glycerate + ATP in the cytosol. Phosphoglycerate kinase, encoded by G446_RS0100525.
- CoA + Pyruvate + Ferredoxin (oxidized form 4:2) <-> Acetyl-CoA + CO2 + H+ + Ferredoxin (reduced form 4:2) in the cytosol. Pyruvate synthase, no gene assigned.
- Acetoacetyl-CoA + Acetyl-CoA + H2O -> CoA + H+ + Hydroxymethylglutaryl CoA in the cytosol. Hydroxymethylglutaryl CoA synthase (ir) (EC 2.3.3.10), no gene assigned.
- 2 H+ + 2 NADPH + Hydroxymethylglutaryl CoA -> CoA + 2 NADP+ + R Mevalonate in the cytosol. Hydroxymethylglutaryl CoA reductase (ir) (EC 1.1.1.34), no gene assigned.
- D-Glucose 6-phosphate + H2O -> D-Glucose + Phosphate in the cytosol. PPGKr (EC 3.1.3.9), encoded by ppgK.
- 2 Reduced glutathione + S-Sulfo-L-cysteine <-> L-Cysteine + Oxidized glutathione + H+ + Sulfite in the cytosol. SCYSSL, no gene assigned.
- L-Cysteine + O-Succinyl-L-homoserine -> H+ + Succinate + L Cystathionine in the cytosol. O succinylhomoserine lyase  L cysteine, encoded by G446_RS17250.
- H2O + L Cystathionine -> 2-Oxobutanoate + L-Cysteine + Ammonium in the cytosol. Cystathionine g lyase, encoded by G446_RS17250.
- 0.000215957 10-Formyltetrahydrofolate + 0.497466 L-Alanine + 0.000215957 S-Adenosyl-L-methionine + 0.286451 L-Arginine + 0.233442 L-Asparagine + 0.233442 L-Aspartate + 52.4155 ATP + 0.00504062 Calcium + 0.00504062 Chloride + 0.000557809 CoA + 9.68419e-05 Co2+ + 0.129292 CTP + 0.000686609 Cu2+ + 0.0886878 L-Cysteine + 0.0253397 DATP + 0.0261638 DCTP + 0.0261638 DGTP + 0.0253397 DTTP + 0.000215957 FAD + 0.00650293 Fe2+ + 0.00756142 Fe3+ + 0.254849 L-Glutamine + 0.254849 L-Glutamate + 0.59329 Glycine + 0.208303 GTP + 47.0666 H2O + 0.0917461 L-Histidine + 0.281354 L-Isoleucine + 0.189029 Potassium + 0.436303 L-Leucine + 0.332324 L-Lysine + 0.148832 L-Methionine + 0.00840103 Magnesium + 0.000215957 5,10-Methylenetetrahydrofolate + 0.000669178 Mn2+ + 9.68419e-05 Menaquinol 8 + 0.00177318 NAD+ + 0.000432883 NADP+ + 0.179414 L-Phenylalanine + 0.214074 L-Proline + 0.000215957 Pyridoxal 5'-phosphate + 0.000215957 Riboflavin + 0.208977 L-Serine + 0.004201 Sulfate + 0.000215957 5,6,7,8-Tetrahydrofolate + 0.000215957 Thiamine diphosphate + 0.245675 L-Threonine + 0.0550478 L-Tryptophan + 0.133541 L-Tyrosine + 0.0968419 Undecaprenyl-diphospho-N-acetylmuramoyl-(N-acetylglucosamine)-L-ala-D-glu-meso-2,6-diaminopimeloyl-D-ala-D-ala + 0.139553 UTP + 0.409798 L-Valine + 0.000330231 Zinc -> 52.2462 ADP + 52.2462 H+ + 52.242 Phosphate + 0.749462 Diphosphate in the cytosol. Biomass reaction, no gene assigned.